One subsystem of Flavobacterium_sp_S1_bc01_testmultiplegenomes (TheMEMOLab/SalmonMicrobialGenomeAtlas_SMGA), a genome-scale metabolic model of Flavobacterium sp. S1: 4 reactions and 9 genes.

reaction | equation | compartment | EC | gene rule | PMID
6, 7-Dihydropteridine Reductase | 6,7-dihydrobiopterin + proton + Nicotinamide adenine dinucleotide - reduced -> Nicotinamide adenine dinucleotide + 5,6,7,8-tetrahydrobiopterin | cytosol | 1.5.1.34 | Flavobacterium_sp._S1_bc01__testmultiplegenomes.RAST.CDS.3931 or Flavobacterium_sp._S1_bc01__testmultiplegenomes.RAST.CDS.2832 or Flavobacterium_sp._S1_bc01__testmultiplegenomes.RAST.CDS.3265 or Flavobacterium_sp._S1_bc01__testmultiplegenomes.RAST.CDS.3726 or Flavobacterium_sp._S1_bc01__testmultiplegenomes.RAST.CDS.2799 | -
GTP Cyclohydrolase I | GTP + Water -> 7,8-dihydroneopterin 3-triphosphate(4-) + Formate + proton | cytosol | 3.5.4.16 | Flavobacterium_sp._S1_bc01__testmultiplegenomes.RAST.CDS.472 or Flavobacterium_sp._S1_bc01__testmultiplegenomes.RAST.CDS.123 or Flavobacterium_sp._S1_bc01__testmultiplegenomes.RAST.CDS.547 | -
6-Pyruvoyltetrahydropterin Synthase | 7,8-dihydroneopterin 3-triphosphate(4-) -> 6-pyruvoyl-5,6,7,8-tetrahydropterin + triphosphate(5-) | cytosol | 4.2.3.12 | Flavobacterium_sp._S1_bc01__testmultiplegenomes.RAST.CDS.711 | -
NADPH:6, 7-Dihydropteridine Oxidoreductase Ec:1.5.1.34 | 6,7-dihydrobiopterin + proton + Nicotinamide adenine dinucleotide phosphate - reduced -> Nicotinamide adenine dinucleotide phosphate + 5,6,7,8-tetrahydrobiopterin | cytosol | - | Flavobacterium_sp._S1_bc01__testmultiplegenomes.RAST.CDS.3265 or Flavobacterium_sp._S1_bc01__testmultiplegenomes.RAST.CDS.2832 or Flavobacterium_sp._S1_bc01__testmultiplegenomes.RAST.CDS.3931 or Flavobacterium_sp._S1_bc01__testmultiplegenomes.RAST.CDS.2799 or Flavobacterium_sp._S1_bc01__testmultiplegenomes.RAST.CDS.3726 | -

Genes: Flavobacterium_sp._S1_bc01__testmultiplegenomes.RAST.CDS.3931, Flavobacterium_sp._S1_bc01__testmultiplegenomes.RAST.CDS.2832, Flavobacterium_sp._S1_bc01__testmultiplegenomes.RAST.CDS.3265, Flavobacterium_sp._S1_bc01__testmultiplegenomes.RAST.CDS.3726, Flavobacterium_sp._S1_bc01__testmultiplegenomes.RAST.CDS.2799, Flavobacterium_sp._S1_bc01__testmultiplegenomes.RAST.CDS.472, Flavobacterium_sp._S1_bc01__testmultiplegenomes.RAST.CDS.123, Flavobacterium_sp._S1_bc01__testmultiplegenomes.RAST.CDS.547, Flavobacterium_sp._S1_bc01__testmultiplegenomes.RAST.CDS.711

Subsystem: Tetrahydrobiopterin metabolism